Solute transport > carrier-mediated transport > DMT superfamily > NST-TPT group > nucleotide sugar transporter (UAfT)
Citrus clementina, MapMan bin assignment (PLAZA 5.0)

Identifier: 24.2.1.1.10
Parent bin: Solute transport > carrier-mediated transport > DMT superfamily > NST-TPT group

Genes assigned to this bin (4):
Ciclev10009147m.g, LOC18031631, LOC18046007, LOC18054779
